Base excision repair - Nosocomiicoccus massiliensis
KEGG pathway nmy03410
Organism: Nosocomiicoccus massiliensis (Prokaryotes > Bacteria > Bacilli > Nosocomiicoccus)
Projected from a reference pathway through KEGG orthologs, so not all of it need apply to this organism.
Class: Genetic Information Processing > Replication and repair

Base excision repair (BER) is the predominant DNA damage repair pathway for the processing of small base lesions, derived from oxidation and alkylation damages. BER is normally defined as DNA repair initiated by lesion-specific DNA glycosylases and completed by either of the two sub-pathways: short-patch BER where only one nucleotide is replaced and long-patch BER where 2-13 nucleotides are replaced. Each sub-pathway of BER relies on the formation of protein complexes that assemble at the site of the DNA lesion and facilitate repair in a coordinated fashion. This process of complex formation appears to provide an increase in specificity and efficiency to the BER pathway, thereby facilitating the maintenance of genome integrity by preventing the accumulation of highly toxic repair intermediates.

Genes:
* nth (CJ229_002050): endonuclease III [K10773; EC 3.2.2.-, 4.2.99.18]
* CJ229_005275: uracil-DNA glycosylase [K03648; EC 3.2.2.27]
* mutY (CJ229_003775): A/G-specific adenine glycosylase [K03575; EC 3.2.2.31]
* CJ229_003760: DNA-3-methyladenine glycosylase [K03652; EC 3.2.2.21]
* mutM (CJ229_002595): bifunctional DNA-formamidopyrimidine glycosylase/DNA-(apurinic or apyrimidinic site) lyase [K10563; EC 3.2.2.23, 4.2.99.18]
* CJ229_001555: deoxyribonuclease IV [K01151; EC 3.1.21.2]
* polA (CJ229_002600): DNA polymerase I [K02335; EC 2.7.7.7]
* recJ (CJ229_001180): single-stranded-DNA-specific exonuclease RecJ [K07462; EC 3.1.-.-]
* ligA (CJ229_004110): NAD-dependent DNA ligase LigA [K01972; EC 6.5.1.2]
